Organism: Pseudolysobacter antarcticus AQ6-296, genome GCF_004168365.1 (Gammaproteobacteria); 6 of 9 orthologous groups of one pathway present.

- UbiC, Chorismate lyase (COG3161; EC 4.1.3.40): ELE36_RS07455 (WP_207215890.1, 227 aa)
- UbiA, 4-hydroxybenzoate polyprenyltransferase (COG0382; EC 2.5.1.39): ELE36_RS00965 (WP_242512326.1, 374 aa), ELE36_RS16580 (WP_242512293.1, 484 aa), ELE36_RS19215 (WP_129836188.1, 293 aa)
- UbiH, 2-polyprenyl-6-methoxyphenol hydroxylase (COG0654; EC 1.14.13.240): ELE36_RS05750 (WP_129836657.1, 424 aa), ELE36_RS05755 (WP_129832167.1, 394 aa), ELE36_RS12090 (WP_129833633.1, 403 aa), ELE36_RS12200 (WP_242512257.1, 514 aa), ELE36_RS12580 (WP_129833816.1, 469 aa)
- AarF, Probable protein kinase of UbiI (COG0661): ELE36_RS00590 (WP_129831246.1, 553 aa)
- UbiG, 2-polyprenyl-6-hydroxyphenol methylase (COG2227; EC 2.1.1.222): ELE36_RS03520 (WP_129831778.1, 315 aa), ELE36_RS03570 (WP_129831788.1, 227 aa), ELE36_RS03850 (WP_129831838.1, 266 aa), ELE36_RS03855 (WP_129831839.1, 247 aa), ELE36_RS03865 (WP_165371464.1, 261 aa), ELE36_RS09520 (WP_129832842.1, 310 aa), ELE36_RS12450 (WP_129833766.1, 234 aa)
- COQ7, Demethoxyubiquinone hydroxylase (COG2941; EC 1.14.99.60): ELE36_RS02480 (WP_129831586.1, 214 aa), ELE36_RS13670 (WP_129834199.1, 173 aa)
Not found in this genome: UbiD (COG0043), UbiX (COG0163), COQ4 (COG5031)

Pathway or system: Ubiquinone biosynthesis.
